MapMan bin: Protein modification > phosphorylation > protein serine/threonine phosphatase superfamily > PPP Fe-Zn-dependent phosphatase families > PP4-class phosphatase complex > regulatory component PP4R3
Species: Helianthus annuus
Database: MapMan bin assignment (PLAZA 5.0)
Identifier: 18.4.25.1.3.3
Parent bin: Protein modification > phosphorylation > protein serine/threonine phosphatase superfamily > PPP Fe-Zn-dependent phosphatase families > PP4-class phosphatase complex

Genes assigned to this bin (2):
- HanXRQChr01g0029941
- HanXRQChr05g0145761
